RNA biosynthesis > RNA polymerase II-dependent transcription > transcription co-activation > MEDIATOR complex > head module > component MED22
Daucus carota, MapMan bin assignment (PLAZA 5.0)

Identifier: 15.3.4.4.1.8
Parent bin: RNA biosynthesis > RNA polymerase II-dependent transcription > transcription co-activation > MEDIATOR complex > head module

Genes assigned to this bin (2):
- DCAR_027354
- DCAR_014816
